2026100.4 (emmamglass/bacterialvaginosis_interactions): Riboflavin metabolism
Organism: Gardnerella kenyensis
4 reactions and 3 genes.
The model file names no subsystems; reactions are grouped by the subsystem or pathway that their identifiers have in BiGG, VMH, KEGG or MetaCyc, so a group may be only a fragment of its pathway.
Identifiers like gva:HMPREF0424_0288 are KEGG genes, often of other species, which seem to stand in for this genome's matching genes.

1. ATP:riboflavin 5'-phosphotransferase, EC 2.7.1.26
   Riboflavin + ATP ⇌ FMN + ADP  (cytosol)
   Genes: gva:HMPREF0424_0288 or sbr:SY1_23010

2. ATP:FMN adenylyltransferase, EC 2.7.7.2
   ATP + FMN → FAD + PPi  (cytosol)
   Genes: gva:HMPREF0424_0288 or sbr:SY1_23010

3. 5-amino-6-(5-phosphoribitylamino)uracil phosphatase, EC 3.1.3.-, 3.1.3.104
   5-Amino-6--5-phosphoribitylaminouracil + H2O → 4--1-D-Ribitylamino-5-aminouracil + Phosphate  (cytosol)
   Genes: lbw:C3V36_08805

4. FAD nucleotidohydrolase, EC 3.6.1.18, 3.6.1.9
   FAD + H2O → FMN + AMP + 2 H+  (cytosol)